Organism: Gossypium hirsutum
Source: MapMan bin assignment (PLAZA 5.0)

Component Tic20-I/IV (8):
Gohir.A04G105600, Gohir.A04G105701, Gohir.A06G007300, Gohir.A10G183300, Gohir.D04G145400, Gohir.D04G145500, Gohir.D06G003200, Gohir.D10G190100

Component Tic100 (4):
Gohir.A07G107200 Gohir.D07G111100 Gohir.A07G107100 Gohir.D07G111200

Component Tic56 (4):
Gohir.A04G095014, Gohir.D04G134700, Gohir.A01G229200, Gohir.D01G219100

MapMan bin: Protein translocation > chloroplast > inner envelope TIC translocation system > TIC-20 complex
Identifier: 23.1.3.1
Parent bin: Protein translocation > chloroplast > inner envelope TIC translocation system
Child terms with annotated genes: Protein translocation > chloroplast > inner envelope TIC translocation system > TIC-20 complex > component Tic20-I/IV (8); Protein translocation > chloroplast > inner envelope TIC translocation system > TIC-20 complex > component Tic100 (4); Protein translocation > chloroplast > inner envelope TIC translocation system > TIC-20 complex > component Tic56 (4)
